L-phenylalanine biosynthesis in Aquitalea magnusonii

Class: Amino-acid biosynthesis. Proteins placed by automatic annotation (unreviewed entries).

Sub-pathway: phenylpyruvate from prephenate
Step 1 of 1: prephenate dehydratase (EC 4.2.1.51); chorismate mutase (EC 5.4.99.5). Genes: DFR38_101237 (A0A318JKN5), DLM_1816 (A0A3G9GH52)
  prephenate + H(+) = 3-phenylpyruvate + CO2 + H2O [RHEA:21648]
  chorismate = prephenate [RHEA:13897]
